# Lipid metabolism > glycerolipid metabolism > glycerolipid degradation > glycerol metabolism > FAD-dependent glycerol-3-phosphate dehydrogenase

Organism: Oryza sativa Japonica Group
Source: MapMan bin assignment (MapMan store resource 541)

Genes assigned to this bin (1):
- LOC4335210 (glycerol-3-phosphate dehydrogenase SDP6, mitochondrial)

Identifier: 5.2.10.3.4
Parent bin: Lipid metabolism > glycerolipid metabolism > glycerolipid degradation > glycerol metabolism
